Organism: Thermocrinis minervae. Proteins placed by automatic annotation (unreviewed entries).

Sub-pathway: dimethylallyl diphosphate from (2E)-4-hydroxy-3-methylbutenyl diphosphate
Step 1 of 1: 4-hydroxy-3-methylbut-2-enyl diphosphate reductase (EC 1.17.7.4). Genes: ispH (SAMN05444391_0181, A0A1M6QCM1)
  dimethylallyl diphosphate + 2 oxidized [2Fe-2S]-[ferredoxin] + H2O = (2E)-4-hydroxy-3-methylbut-2-enyl diphosphate + 2 reduced [2Fe-2S]-[ferredoxin] + 2 H(+) [RHEA:24825]
  isopentenyl diphosphate + 2 oxidized [2Fe-2S]-[ferredoxin] + H2O = (2E)-4-hydroxy-3-methylbut-2-enyl diphosphate + 2 reduced [2Fe-2S]-[ferredoxin] + 2 H(+) [RHEA:24488]

Pathway: dimethylallyl diphosphate biosynthesis (isoprenoid biosynthesis) in Thermocrinis minervae.
